Organism: Lolium perenne
Source: MapMan bin assignment (PLAZA 5.0)

Genes assigned to this bin (2):
- V3.Lp_chr3_0G19144
- V3.Lp_chr4_0G2802

MapMan bin: Coenzyme metabolism > iron-sulfur cluster assembly machinery > cytosolic CIA system > assembly phase > electron donor complex > component TAH18
Identifier: 7.11.3.1.1.2
Parent bin: Coenzyme metabolism > iron-sulfur cluster assembly machinery > cytosolic CIA system > assembly phase > electron donor complex
